Pentose phosphate pathway in Phascolarctos cinereus

Class: Carbohydrate degradation. Proteins placed by automatic annotation (unreviewed entries).

Sub-pathway: D-glyceraldehyde 3-phosphate and beta-D-fructose 6-phosphate from D-ribose 5-phosphate and D-xylulose 5-phosphate (non-oxidative stage)
Step 2 of 3: transaldolase (EC 2.2.1.2). Genes: TALDO1 (A0A6P5JUH8)
  D-sedoheptulose 7-phosphate + D-glyceraldehyde 3-phosphate = D-erythrose 4-phosphate + beta-D-fructose 6-phosphate [RHEA:17053]

Sub-pathway: D-ribulose 5-phosphate from D-glucose 6-phosphate (oxidative stage)
Step 1 of 3: glucose-6-phosphate dehydrogenase (NADP(+)) (EC 1.1.1.49); glucose-6-phosphate dehydrogenase [NAD(P)(+)] (EC 1.1.1.363). Genes: G6PD (A0A6P5JAW0)
  D-glucose 6-phosphate + NADP(+) = 6-phospho-D-glucono-1,5-lactone + NADPH + H(+) [RHEA:15841]
Step 2 of 3: 6-phosphogluconolactonase (EC 3.1.1.31). Genes: PGLS (A0A6P5L4G9)
  6-phospho-D-glucono-1,5-lactone + H2O = 6-phospho-D-gluconate + H(+) [RHEA:12556]
Step 2 of 3: 6-phosphogluconolactonase (EC 3.1.1.31); glucose-6-phosphate dehydrogenase (NADP(+)) (EC 1.1.1.49); glucose-6-phosphate dehydrogenase [NAD(P)(+)] (EC 1.1.1.363); glucose 1-dehydrogenase [NAD(P)(+)] (EC 1.1.1.47). Genes: H6PD (A0A6P5J704)
  6-phospho-D-glucono-1,5-lactone + H2O = 6-phospho-D-gluconate + H(+) [RHEA:12556]
  D-glucose 6-phosphate + NADP(+) = 6-phospho-D-glucono-1,5-lactone + NADPH + H(+) [RHEA:15841]
  D-glucose 6-phosphate + NAD(+) = 6-phospho-D-glucono-1,5-lactone + NADH + H(+) [RHEA:38215]
  2-deoxy-D-glucose 6-phosphate + NAD(+) = 2-deoxy-6-phospho-D-glucono-1,5-lactone + NADH + H(+) [RHEA:62064]
  D-galactose 6-phosphate + NADP(+) = 6-phospho-D-galactono-1,5-lactone + NADPH + H(+) [RHEA:62072]
  D-glucose 6-sulfate + NADP(+) = 6-sulfo-D-glucono-1,5-lactone + NADPH + H(+) [RHEA:62080]
  D-glucosamine 6-phosphate + NADP(+) = 2-amino-2-deoxy-6-phospho-D-glucono-1,5-lactone + NADPH + 2 H(+) [RHEA:62088]
  2-deoxy-D-glucose 6-phosphate + NADP(+) = 2-deoxy-6-phospho-D-glucono-1,5-lactone + NADPH + H(+) [RHEA:62068]
  D-galactose 6-phosphate + NAD(+) = 6-phospho-D-galactono-1,5-lactone + NADH + H(+) [RHEA:62076]
  D-glucose + NAD(+) = D-glucono-1,5-lactone + NADH + H(+) [RHEA:14293]
  D-glucose + NADP(+) = D-glucono-1,5-lactone + NADPH + H(+) [RHEA:14405]
Step 2 of 3: 6-phosphogluconolactonase (EC 3.1.1.31); glucose-6-phosphate dehydrogenase (NADP(+)) (EC 1.1.1.49); glucose-6-phosphate dehydrogenase [NAD(P)(+)] (EC 1.1.1.363); glucose 1-dehydrogenase [NAD(P)(+)] (EC 1.1.1.47). Genes: H6PD (A0A6P5J7H1)
  6-phospho-D-glucono-1,5-lactone + H2O = 6-phospho-D-gluconate + H(+) [RHEA:12556]
  D-glucose 6-phosphate + NADP(+) = 6-phospho-D-glucono-1,5-lactone + NADPH + H(+) [RHEA:15841]
  D-glucose 6-phosphate + NAD(+) = 6-phospho-D-glucono-1,5-lactone + NADH + H(+) [RHEA:38215]
  D-galactose 6-phosphate + NADP(+) = 6-phospho-D-galactono-1,5-lactone + NADPH + H(+) [RHEA:62072]
  D-galactose 6-phosphate + NAD(+) = 6-phospho-D-galactono-1,5-lactone + NADH + H(+) [RHEA:62076]
  D-glucosamine 6-phosphate + NADP(+) = 2-amino-2-deoxy-6-phospho-D-glucono-1,5-lactone + NADPH + 2 H(+) [RHEA:62088]
  D-glucose + NAD(+) = D-glucono-1,5-lactone + NADH + H(+) [RHEA:14293]
  D-glucose + NADP(+) = D-glucono-1,5-lactone + NADPH + H(+) [RHEA:14405]
  D-glucose 6-sulfate + NADP(+) = 6-sulfo-D-glucono-1,5-lactone + NADPH + H(+) [RHEA:62080]
  2-deoxy-D-glucose 6-phosphate + NADP(+) = 2-deoxy-6-phospho-D-glucono-1,5-lactone + NADPH + H(+) [RHEA:62068]
  2-deoxy-D-glucose 6-phosphate + NAD(+) = 2-deoxy-6-phospho-D-glucono-1,5-lactone + NADH + H(+) [RHEA:62064]
Step 3 of 3: phosphogluconate dehydrogenase (NADP(+)-dependent, decarboxylating) (EC 1.1.1.44). Genes: PGD (A0A6P5JFG1)
  6-phospho-D-gluconate + NADP(+) = D-ribulose 5-phosphate + CO2 + NADPH [RHEA:10116]

Not placed at a step:
Other members. Genes: RPIA (A0A6P5JKK1)
